Pathway: Quorum sensing - Methanobrevibacter sp. YE315
KEGG pathway meye02024
Organism: Methanobrevibacter sp. YE315 (Prokaryotes > Archaea > Methanobacteriota > Methanobrevibacter)
The steps and any description are KEGG's general ones. This genome's genes are matched to them by orthology.
Class: Cellular Processes > Cellular community - prokaryotes

Quorum sensing (QS) is a regulatory system that allows bacteria to share information about cell density and adjust gene expression accordingly. All QS bacteria produce and release chemical signal molecules called autoinducers (AIs) that increase in concentration as a function of cell density. The most commonly studied AIs belong to one of the following three categories: acylated homoserine lactones, also referred to as AI-1, used by Gram-negative bacteria; peptide signals, used by Gram-positive bacteria; and AI-2, used by both Gram-negative and Gram-positive bacteria. QS can be divided into at least 4 steps: production of AIs by the bacterial cell; release of AIs, either actively or passively, into the surrounding environment; recognition of AIs by specific receptors; and leading to changes in gene regulation once they exceed a threshold concentration. The processes controlled by QS include virulence, competence, conjugation, antibiotic production, motility, sporulation, and biofilm formation.

Genes:
- TL18_09980: anthranilate synthase subunit I [K01657; EC 4.1.3.27]
- TL18_09975: anthranilate synthase subunit II [K01658; EC 4.1.3.27]
- TL18_06495: beta-lactamase [K13075; EC 3.1.1.81]
- TL18_03125: acyl-CoA synthetase [K01897; EC 6.2.1.3]
- TL18_07985: nickel ABC transporter substrate-binding protein [K02035]
- TL18_08010: nickel ABC transporter substrate-binding protein [K02035]
- TL18_07980: ABC transporter permease [K02033]
- TL18_08015: ABC transporter permease [K02033]
- TL18_07975: peptide ABC transporter permease [K02034]
- TL18_08020: peptide ABC transporter permease [K02034]
- TL18_08000: peptide ABC transporter ATP-binding protein [K02031]
- TL18_08025: peptide ABC transporter ATP-binding protein [K02031]
- TL18_08005: nickel ABC transporter ATP-binding protein [K02032]
- TL18_07375: preprotein translocase subunit SecY [K03076]
- TL18_01175: cell division protein FtsY [K03110]
- TL18_00645: signal recognition particle [K03106; EC 3.6.5.4]
